IGSF1: predicted functional interactions
Reactome functional interaction network. Organism: Homo sapiens.

IGSF1 has a predicted functional interaction (classifier score) with ACVR1 (0.89), ACVR2B (0.89), ACVRL1 (0.89).